A KEGG organism pathway
Organism: Arachidicoccus ginsenosidivorans (Prokaryotes > Bacteria > Bacteroidota > Arachidicoccus)
Genes are placed on KEGG's reference pathway by orthology. The organism may not use every step.

Genes
* nth (FSB73_11150): endonuclease III [K10773; EC 3.2.2.-, 4.2.99.18]
* mutY (FSB73_12930): A/G-specific adenine glycosylase [K03575; EC 3.2.2.31]
* FSB73_20080: endonuclease [K05522; EC 3.2.2.-, 4.2.99.18]
* FSB73_12735: DNA-3-methyladenine glycosylase 2 family protein [K01247; EC 3.2.2.21]
* FSB73_17650: DNA-3-methyladenine glycosylase I [K01246; EC 3.2.2.20]
* xth (FSB73_03990): exodeoxyribonuclease III [K01142; EC 3.1.11.2]
* polA (FSB73_16620): DNA polymerase I [K02335; EC 2.7.7.7]
* ligA (FSB73_15295): DNA ligase (NAD(+)) LigA [K01972; EC 6.5.1.2]

The pathway described above: Base excision repair - Arachidicoccus ginsenosidivorans
KEGG pathway agi03410
Class: Genetic Information Processing > Replication and repair
